One subsystem of Oleispira_sp__MAG_04__testmultiplegenomes_RAST_fbamodel_SEED_model (TheMEMOLab/SalmonMicrobialGenomeAtlas_SMGA), a genome-scale metabolic model of Oleispira sp.: 10 reactions and 10 genes.
The model file names no subsystems; reactions are grouped by the subsystem or pathway that their identifiers have in BiGG, VMH, KEGG or MetaCyc, so a group may be only a fragment of its pathway.

1. acetyl CoA 3 methyl 2 oxobutanoate C acetyltransferase thioester hydrolysing carboxymethyl forming, EC 2.3.3.13, 4.1.3.12
   H2O + Acetyl-CoA + 3-Methyl-2-oxobutanoate => CoA + H+ + 2-Isopropylmalate  (cytosol_0)
   Genes: Oleispira_sp._MAG_04__testmultiplegenomes.RAST.CDS.692 or Oleispira_sp._MAG_04__testmultiplegenomes.RAST.CDS.1967

2. 2-Isopropylmalate hydro-lyase, EC 4.2.1.33
   2-Isopropylmalate <=> H2O + 2-Isopropylmaleate  (cytosol_0)
   Genes: Oleispira_sp._MAG_04__testmultiplegenomes.RAST.CDS.3289 or (Oleispira_sp._MAG_04__testmultiplegenomes.RAST.CDS.3289 and Oleispira_sp._MAG_04__testmultiplegenomes.RAST.CDS.3290) or Oleispira_sp._MAG_04__testmultiplegenomes.RAST.CDS.3290

3. 3-Isopropylmalate hydro-lyase, EC 4.2.1.33
   3-Isopropylmalate <=> H2O + 2-Isopropylmaleate  (cytosol_0)
   Genes: Oleispira_sp._MAG_04__testmultiplegenomes.RAST.CDS.3289 or (Oleispira_sp._MAG_04__testmultiplegenomes.RAST.CDS.3289 and Oleispira_sp._MAG_04__testmultiplegenomes.RAST.CDS.3290) or Oleispira_sp._MAG_04__testmultiplegenomes.RAST.CDS.3290

4. 2 3 Dihydroxy 3 methylpentanoate NADP plus oxidoreductase isomerizing, EC 1.1.1.86
   NADP + 2,3-Dihydroxy-3-methylvalerate <=> NADPH + H+ + (R)-3-Hydroxy-3-methyl-2-oxopentanoate  (cytosol_0)
   Genes: Oleispira_sp._MAG_04__testmultiplegenomes.RAST.CDS.227

5. 3-Isopropylmalate:NAD+ oxidoreductase, EC 1.1.1.85
   NAD + 3-Isopropylmalate <=> NADH + H+ + 2-isopropyl-3-oxosuccinate  (cytosol_0)
   Genes: Oleispira_sp._MAG_04__testmultiplegenomes.RAST.CDS.3288

6. 2-Oxo-4-methyl-3-carboxypentanoate decarboxylation
   H+ + 2-isopropyl-3-oxosuccinate => CO2 + 4MOP  (cytosol_0)
   Genes: unknown gene

7. 2 3 Dihydroxy 3 methylpentanoate hydro lyase, EC 4.2.1.9
   2,3-Dihydroxy-3-methylvalerate => H2O + 3MOP  (cytosol_0)
   Genes: Oleispira_sp._MAG_04__testmultiplegenomes.RAST.CDS.3051

8. 2R 3S 3 methylmalate NAD plus oxidoreductase, EC 1.1.1.85
   NADH + CO2 + 2-Oxobutyrate <=> NAD + D-erythro-3-Methylmalate  (cytosol_0)
   Genes: Oleispira_sp._MAG_04__testmultiplegenomes.RAST.CDS.3288

9. 2 3 Dihydroxy 3 methylbutanoate NADP plus oxidoreductase isomerizing, EC 1.1.1.86
   NADP + 2,3-Dihydroxy-isovalerate <=> NADPH + H+ + 2-Oxo-3-hydroxyisovalerate  (cytosol_0)
   Genes: Oleispira_sp._MAG_04__testmultiplegenomes.RAST.CDS.227

10. pyruvate 2 oxobutanoate acetaldehydetransferase decarboxylating, EC 2.2.1.6
   Pyruvate + H+ + 2-Oxobutyrate => CO2 + 2-Aceto-2-hydroxybutanoate  (cytosol_0)
   Genes: (Oleispira_sp._MAG_04__testmultiplegenomes.RAST.CDS.1778 or Oleispira_sp._MAG_04__testmultiplegenomes.RAST.CDS.3608) or Oleispira_sp._MAG_04__testmultiplegenomes.RAST.CDS.3607

Subsystem: Valine, leucine and isoleucine biosynthesis